Organism: Victivallis lenta. Proteins placed by automatic annotation (unreviewed entries).

Member: apolipoprotein N-acyltransferase (EC 2.3.1.269). Genes: lnt (FYJ85_13170, A0A844G5Z8)
  N-terminal S-1,2-diacyl-sn-glyceryl-L-cysteinyl-[lipoprotein] + a glycerophospholipid = N-acyl-S-1,2-diacyl-sn-glyceryl-L-cysteinyl-[lipoprotein] + a 2-acyl-sn-glycero-3-phospholipid + H(+) [RHEA:48228]

Pathway: lipoprotein biosynthesis (N-acyl transfer) (protein modification) in Victivallis lenta.
